Pathway: Vitamin B6 metabolism - Hominenteromicrobium mulieris
KEGG pathway hmb00750
Organism: Hominenteromicrobium mulieris (Prokaryotes > Bacteria > Clostridia > Hominenteromicrobium)
Projected from a reference pathway through KEGG orthologs, so not all of it need apply to this organism.
Only part of this genome's gene assignments is listed here.
Class: Metabolism > Metabolism of cofactors and vitamins

[Reactions]
- 2-Oxo-3-hydroxy-4-phosphobutanoate <=> O-Phospho-4-hydroxy-L-threonine. O-Phospho-4-hydroxy-L-threonine + 2-Oxoglutarate <=> 2-Oxo-3-hydroxy-4-phosphobutanoate + L-Glutamate (R05085, EC 2.6.1.52). Catalysed by phosphoserine aminotransferase: serC (ACI0CA_13785).
- O-Phospho-4-hydroxy-L-threonine => 4-Hydroxy-L-threonine. O-Phospho-4-hydroxy-L-threonine + H2O <=> 4-Hydroxy-L-threonine + Orthophosphate (R05086, EC 4.2.3.1). Catalysed by threonine synthase: thrC (ACI0CA_11010).
